Clusters of the STRING functional association network
Organism: Capsella rubella
Each line gives the genes, then the name.

R0F245_9BRAS, R0FHP9_9BRAS, R0FS99_9BRAS, R0FZQ7_9BRAS, R0G814_9BRAS, R0GNE1_9BRAS, R0GP66_9BRAS, R0GSM3_9BRAS, R0H3V4_9BRAS, R0H8H8_9BRAS, R0HA40_9BRAS, R0HJ32_9BRAS, R0HNQ7_9BRAS, R0I0L3_9BRAS, R0IG07_9BRAS -> Mixed, incl. Phylloplanin-like, and Palmitoyl protein thioesterase
R0F245_9BRAS, R0FHP9_9BRAS, R0FS99_9BRAS, R0FZQ7_9BRAS, R0G814_9BRAS, R0H3V4_9BRAS, R0H8H8_9BRAS, R0HJ32_9BRAS, R0I0L3_9BRAS, R0IG07_9BRAS -> Mixed, incl. Phylloplanin-like, and Xylan 1,4-beta-xylosidase activity
R0FHP9_9BRAS, R0FS99_9BRAS, R0G814_9BRAS, R0HJ32_9BRAS, R0IG07_9BRAS -> Phylloplanin-like, and Cytochrome P450, conserved site
R0GNE1_9BRAS, R0GP66_9BRAS, R0GSM3_9BRAS, R0HA40_9BRAS, R0HNQ7_9BRAS -> Mixed, incl. Palmitoyl protein thioesterase, and Patatin-like phospholipase
Cr_7500, R0EVK6_9BRAS, R0F426_9BRAS, R0F8M8_9BRAS, R0FBB1_9BRAS, R0FDC2_9BRAS, R0FIR2_9BRAS, R0FNK5_9BRAS, R0FP21_9BRAS, R0FRE6_9BRAS, R0FSX0_9BRAS, R0FUQ4_9BRAS, R0FX68_9BRAS, R0G650_9BRAS, R0GI95_9BRAS, R0GJQ8_9BRAS, R0GLR5_9BRAS, R0GMK5_9BRAS, R0GNC3_9BRAS, R0GPL2_9BRAS, R0GQ62_9BRAS, R0GSA0_9BRAS, R0GT25_9BRAS, R0GT43_9BRAS, R0GTX6_9BRAS, R0GWJ6_9BRAS, R0GWV1_9BRAS, R0H1U3_9BRAS, R0H3J5_9BRAS, R0H6Y5_9BRAS, R0H7D6_9BRAS, R0H817_9BRAS, R0H946_9BRAS, R0HDV0_9BRAS, R0HG98_9BRAS, R0HGJ1_9BRAS, R0HJI7_9BRAS, R0HNJ7_9BRAS, R0HVP6_9BRAS, R0HW36_9BRAS, R0HYG4_9BRAS, R0HYU2_9BRAS, R0HZ17_9BRAS, R0I6G4_9BRAS, R0I9V9_9BRAS, R0IK67_9BRAS, R0IK69_9BRAS, R0IPE4_9BRAS, R0IT63_9BRAS, R0IT74_9BRAS -> Mixed, incl. Zinc finger, CCCH-type, and LIM domain
Cr_7500, R0F426_9BRAS, R0F8M8_9BRAS, R0FBB1_9BRAS, R0FDC2_9BRAS, R0FIR2_9BRAS, R0FNK5_9BRAS, R0FP21_9BRAS, R0FSX0_9BRAS, R0FUQ4_9BRAS, R0FX68_9BRAS, R0G650_9BRAS, R0GI95_9BRAS, R0GJQ8_9BRAS, R0GMK5_9BRAS, R0GPL2_9BRAS, R0GQ62_9BRAS, R0GSA0_9BRAS, R0GT25_9BRAS, R0GT43_9BRAS, R0GTX6_9BRAS, R0GWJ6_9BRAS, R0H3J5_9BRAS, R0H6Y5_9BRAS, R0H817_9BRAS, R0HDV0_9BRAS, R0HG98_9BRAS, R0HNJ7_9BRAS, R0HVP6_9BRAS, R0HYU2_9BRAS, R0IK67_9BRAS, R0IK69_9BRAS, R0IPE4_9BRAS, R0IT74_9BRAS -> Zinc finger, CCCH-type, and Pyrimidine nucleobase salvage
Cr_7500, R0F426_9BRAS, R0F8M8_9BRAS, R0FDC2_9BRAS, R0FIR2_9BRAS, R0FNK5_9BRAS, R0FP21_9BRAS, R0FSX0_9BRAS, R0FUQ4_9BRAS, R0FX68_9BRAS, R0GI95_9BRAS, R0GJQ8_9BRAS, R0GPL2_9BRAS, R0GQ62_9BRAS, R0GT25_9BRAS, R0GTX6_9BRAS, R0GWJ6_9BRAS, R0H3J5_9BRAS, R0HDV0_9BRAS, R0HNJ7_9BRAS, R0HYU2_9BRAS, R0IK67_9BRAS, R0IK69_9BRAS, R0IPE4_9BRAS, R0IT74_9BRAS -> Zinc finger, CCCH-type
Cr_7500, R0F426_9BRAS, R0F8M8_9BRAS, R0FDC2_9BRAS, R0FNK5_9BRAS, R0FP21_9BRAS, R0FSX0_9BRAS, R0FX68_9BRAS, R0GI95_9BRAS, R0GJQ8_9BRAS, R0GPL2_9BRAS, R0GT25_9BRAS, R0H3J5_9BRAS, R0HDV0_9BRAS, R0HNJ7_9BRAS, R0HYU2_9BRAS, R0IK67_9BRAS, R0IK69_9BRAS, R0IPE4_9BRAS, R0IT74_9BRAS -> Zinc finger, CCCH-type
R0F426_9BRAS, R0F8M8_9BRAS, R0FDC2_9BRAS, R0FNK5_9BRAS, R0FP21_9BRAS, R0FSX0_9BRAS, R0GJQ8_9BRAS, R0GT25_9BRAS, R0H3J5_9BRAS, R0HDV0_9BRAS, R0IK67_9BRAS, R0IPE4_9BRAS -> Zinc finger, CCCH-type
R0FDC2_9BRAS, R0FSX0_9BRAS, R0H3J5_9BRAS, R0HDV0_9BRAS, R0IPE4_9BRAS -> AtC3H46-like, RNA recognition motif, and RNA-binding protein ZFP36-like
Cr_7500, R0GI95_9BRAS, R0HNJ7_9BRAS, R0HYU2_9BRAS, R0IT74_9BRAS -> RNA-binding protein ZFP36-like, and RING finger protein Unkempt-like
R0G650_9BRAS, R0GSA0_9BRAS, R0H6Y5_9BRAS, R0H817_9BRAS, R0HVP6_9BRAS -> Mixed, incl. MKRN-like, and Interstrand cross-link repair
R0FZV4_9BRAS, R0G3L5_9BRAS, R0GQQ0_9BRAS, R0H240_9BRAS, R0HMN4_9BRAS -> Mixed, incl. Pre-mRNA splicing factor, and Helicase associated domain (HA2)
R0EVK6_9BRAS, R0GNC3_9BRAS, R0H1U3_9BRAS, R0H7D6_9BRAS, R0H946_9BRAS, R0HGJ1_9BRAS, R0HJI7_9BRAS, R0HW36_9BRAS, R0HYG4_9BRAS, R0HZ17_9BRAS, R0I6G4_9BRAS, R0I9V9_9BRAS -> Mixed, incl. LIM domain, and Regulation of DNA-templated DNA replication initiation
R0EVK6_9BRAS, R0GNC3_9BRAS, R0H946_9BRAS, R0HW36_9BRAS, R0HYG4_9BRAS, R0HZ17_9BRAS, R0I9V9_9BRAS -> Mixed, incl. LIM domain, and Regulation of DNA-templated DNA replication initiation
R0H1U3_9BRAS, R0H7D6_9BRAS, R0HGJ1_9BRAS, R0HJI7_9BRAS, R0I6G4_9BRAS -> Protein indeterminate-domain 1-16, and RNA-binding protein ZFP36-like
R0F4H2_9BRAS, R0F5A1_9BRAS, R0FBK2_9BRAS, R0GR26_9BRAS, R0GRJ0_9BRAS, R0GSR6_9BRAS, R0GWG9_9BRAS, R0H0S9_9BRAS, R0HAL9_9BRAS, R0HCC2_9BRAS, R0HHC7_9BRAS, R0HL23_9BRAS, R0HYC0_9BRAS, R0IHT5_9BRAS -> Mixed, incl. Peptidyl-threonine dephosphorylation, and Surfactant metabolism
R0F4H2_9BRAS, R0GRJ0_9BRAS, R0GWG9_9BRAS, R0H0S9_9BRAS, R0HAL9_9BRAS -> Mixed, incl. Surfactant metabolism, and PLATZ transcription factor
R0F5A1_9BRAS, R0FBK2_9BRAS, R0GR26_9BRAS, R0HCC2_9BRAS, R0HL23_9BRAS -> Mixed, incl. F-box-like, and Zinc finger, RING-CH-type
R0EVT9_9BRAS, R0EVX3_9BRAS, R0EW74_9BRAS, R0EWZ0_9BRAS, R0EX08_9BRAS, R0EXE3_9BRAS, R0F2P7_9BRAS, R0F2Q4_9BRAS, R0FAN0_9BRAS, R0FDP6_9BRAS, R0FDX2_9BRAS, R0FFU0_9BRAS, R0FGY3_9BRAS, R0FK19_9BRAS, R0FUN8_9BRAS, R0FUW5_9BRAS, R0FV79_9BRAS, R0FWJ1_9BRAS, R0G3E8_9BRAS, R0G451_9BRAS, R0G6D6_9BRAS, R0G7E4_9BRAS, R0G801_9BRAS, R0G9L8_9BRAS, R0GBP0_9BRAS, R0GLB6_9BRAS, R0GMQ9_9BRAS, R0GRI5_9BRAS, R0GRV3_9BRAS, R0GT97_9BRAS, R0GTE5_9BRAS, R0GU30_9BRAS, R0GUJ5_9BRAS, R0GV80_9BRAS, R0GVD0_9BRAS, R0GVG4_9BRAS, R0GWQ7_9BRAS, R0H0K8_9BRAS, R0H2X6_9BRAS, R0H3H8_9BRAS, R0H5R3_9BRAS, R0H9K6_9BRAS, R0HBC4_9BRAS, R0HGQ9_9BRAS, R0HQT4_9BRAS, R0HS42_9BRAS, R0HWE8_9BRAS, R0HXI0_9BRAS, R0HXJ5_9BRAS, R0I120_9BRAS, R0I1H2_9BRAS, R0I4M7_9BRAS, R0I8U8_9BRAS, R0I9Y1_9BRAS, R0IBL5_9BRAS, R0ILS5_9BRAS, R0IN18_9BRAS -> Mixed, incl. Circadian rhythm - plant, and Photoreceptor activity
R0EW74_9BRAS, R0EWZ0_9BRAS, R0EX08_9BRAS, R0EXE3_9BRAS, R0F2Q4_9BRAS, R0FAN0_9BRAS, R0FDP6_9BRAS, R0FDX2_9BRAS, R0FFU0_9BRAS, R0FGY3_9BRAS, R0FK19_9BRAS, R0FUN8_9BRAS, R0FUW5_9BRAS, R0FWJ1_9BRAS, R0G3E8_9BRAS, R0G451_9BRAS, R0G6D6_9BRAS, R0G7E4_9BRAS, R0G801_9BRAS, R0G9L8_9BRAS, R0GBP0_9BRAS, R0GLB6_9BRAS, R0GMQ9_9BRAS, R0GRV3_9BRAS, R0GT97_9BRAS, R0GTE5_9BRAS, R0GU30_9BRAS, R0GUJ5_9BRAS, R0GV80_9BRAS, R0GVD0_9BRAS, R0GVG4_9BRAS, R0GWQ7_9BRAS, R0H2X6_9BRAS, R0H3H8_9BRAS, R0H5R3_9BRAS, R0H9K6_9BRAS, R0HBC4_9BRAS, R0HGQ9_9BRAS, R0HQT4_9BRAS, R0HS42_9BRAS, R0HWE8_9BRAS, R0I120_9BRAS, R0I4M7_9BRAS, R0I8U8_9BRAS, R0I9Y1_9BRAS, R0IBL5_9BRAS, R0ILS5_9BRAS, R0IN18_9BRAS -> Mixed, incl. Circadian rhythm - plant, and Photoreceptor activity
R0EWZ0_9BRAS, R0EX08_9BRAS, R0EXE3_9BRAS, R0F2Q4_9BRAS, R0FAN0_9BRAS, R0FDP6_9BRAS, R0FDX2_9BRAS, R0FK19_9BRAS, R0FUN8_9BRAS, R0FUW5_9BRAS, R0G3E8_9BRAS, R0G451_9BRAS, R0G7E4_9BRAS, R0G801_9BRAS, R0G9L8_9BRAS, R0GBP0_9BRAS, R0GLB6_9BRAS, R0GT97_9BRAS, R0GU30_9BRAS, R0GUJ5_9BRAS, R0GV80_9BRAS, R0GVD0_9BRAS, R0GVG4_9BRAS, R0H3H8_9BRAS, R0H5R3_9BRAS, R0H9K6_9BRAS, R0HGQ9_9BRAS, R0HQT4_9BRAS, R0HS42_9BRAS, R0HWE8_9BRAS, R0I120_9BRAS, R0I8U8_9BRAS, R0I9Y1_9BRAS, R0IBL5_9BRAS, R0ILS5_9BRAS, R0IN18_9BRAS -> Circadian rhythm - plant, and Photoreceptor activity
R0EWZ0_9BRAS, R0EX08_9BRAS, R0EXE3_9BRAS, R0F2Q4_9BRAS, R0FDP6_9BRAS, R0FDX2_9BRAS, R0FK19_9BRAS, R0FUN8_9BRAS, R0FUW5_9BRAS, R0G451_9BRAS, R0G7E4_9BRAS, R0G801_9BRAS, R0GBP0_9BRAS, R0GLB6_9BRAS, R0GT97_9BRAS, R0GU30_9BRAS, R0GUJ5_9BRAS, R0GV80_9BRAS, R0GVD0_9BRAS, R0GVG4_9BRAS, R0H3H8_9BRAS, R0H5R3_9BRAS, R0H9K6_9BRAS, R0HGQ9_9BRAS, R0HQT4_9BRAS, R0HS42_9BRAS, R0HWE8_9BRAS, R0I8U8_9BRAS, R0I9Y1_9BRAS, R0IBL5_9BRAS, R0ILS5_9BRAS -> Circadian rhythm - plant, and Photoreceptor activity
R0EX08_9BRAS, R0F2Q4_9BRAS, R0FDP6_9BRAS, R0FDX2_9BRAS, R0FUN8_9BRAS, R0G451_9BRAS, R0G801_9BRAS, R0GLB6_9BRAS, R0GT97_9BRAS, R0GU30_9BRAS, R0GUJ5_9BRAS, R0GV80_9BRAS, R0GVG4_9BRAS, R0H3H8_9BRAS, R0H5R3_9BRAS, R0H9K6_9BRAS, R0HGQ9_9BRAS, R0HQT4_9BRAS, R0HS42_9BRAS, R0HWE8_9BRAS, R0I8U8_9BRAS, R0I9Y1_9BRAS, R0IBL5_9BRAS, R0ILS5_9BRAS -> Photoreceptor activity, and Circadian rhythm - plant
R0EX08_9BRAS, R0FDP6_9BRAS, R0FDX2_9BRAS, R0FUN8_9BRAS, R0G801_9BRAS, R0GLB6_9BRAS, R0GU30_9BRAS, R0GV80_9BRAS, R0GVG4_9BRAS, R0H3H8_9BRAS, R0HGQ9_9BRAS, R0HQT4_9BRAS, R0HS42_9BRAS, R0HWE8_9BRAS, R0I8U8_9BRAS, R0I9Y1_9BRAS, R0IBL5_9BRAS, R0ILS5_9BRAS -> Circadian rhythm - plant
R0EX08_9BRAS, R0FDP6_9BRAS, R0FDX2_9BRAS, R0FUN8_9BRAS, R0GLB6_9BRAS, R0GV80_9BRAS, R0HGQ9_9BRAS, R0HS42_9BRAS, R0I8U8_9BRAS, R0I9Y1_9BRAS, R0IBL5_9BRAS -> Circadian rhythm - plant
R0FDP6_9BRAS, R0GLB6_9BRAS, R0GV80_9BRAS, R0I9Y1_9BRAS, R0IBL5_9BRAS -> Mixed, incl. Negative regulation of circadian rhythm, and Temperature compensation of the circadian clock
R0GU30_9BRAS, R0GVG4_9BRAS, R0H3H8_9BRAS, R0HQT4_9BRAS, R0ILS5_9BRAS -> PML body, and Red or far-red light photoreceptor activity
R0F2Q4_9BRAS, R0G451_9BRAS, R0GT97_9BRAS, R0GUJ5_9BRAS, R0H5R3_9BRAS, R0H9K6_9BRAS -> Photoreceptor activity
R0EWZ0_9BRAS, R0EXE3_9BRAS, R0FK19_9BRAS, R0FUW5_9BRAS, R0GBP0_9BRAS, R0GVD0_9BRAS -> Mixed, incl. WD repeat-containing protein RUP1/2, and Skotomorphogenesis
R0EW74_9BRAS, R0FGY3_9BRAS, R0FWJ1_9BRAS, R0G6D6_9BRAS, R0GWQ7_9BRAS, R0H2X6_9BRAS, R0I4M7_9BRAS -> LNK family, and Circadian regulation of gene expression
R0ET64_9BRAS, R0GSB9_9BRAS, R0GSG0_9BRAS, R0GSX7_9BRAS, R0HM18_9BRAS, R0IAA1_9BRAS -> Mixed, incl. PRP4-like superfamily, and Pre-mRNA splicing factor
R0EVT9_9BRAS, R0EVX3_9BRAS, R0HXI0_9BRAS, R0HXJ5_9BRAS, R0I1H2_9BRAS -> Serine/threonine-protein kinase OSR1/WNK, CCT domain, and Two-component response regulator ARR-like
R0EVS3_9BRAS, R0EWJ9_9BRAS, R0EWM5_9BRAS, R0EY42_9BRAS, R0EYA7_9BRAS, R0EYN7_9BRAS, R0F048_9BRAS, R0F0A0_9BRAS, R0F1N9_9BRAS, R0F233_9BRAS, R0F2Q8_9BRAS, R0F9Z3_9BRAS, R0FXN0_9BRAS, R0FY96_9BRAS, R0FYN5_9BRAS, R0G458_9BRAS, R0G7J6_9BRAS, R0G959_9BRAS, R0GMJ7_9BRAS, R0GN75_9BRAS, R0GPP4_9BRAS, R0GQ55_9BRAS, R0GW31_9BRAS, R0H0E0_9BRAS, R0H6G3_9BRAS, R0H7K6_9BRAS, R0HBP3_9BRAS, R0HE06_9BRAS, R0HES9_9BRAS, R0HMN9_9BRAS, R0HTJ6_9BRAS, R0HUN3_9BRAS, R0HYP1_9BRAS, R0I1J9_9BRAS, R0I355_9BRAS, R0I4E5_9BRAS, R0I5P3_9BRAS, R0I8Q6_9BRAS, R0IA71_9BRAS -> Mixed, incl. SBP domain, and K-box region
R0EVS3_9BRAS, R0EWJ9_9BRAS, R0EWM5_9BRAS, R0EYA7_9BRAS, R0F048_9BRAS, R0F0A0_9BRAS, R0F1N9_9BRAS, R0F233_9BRAS, R0F2Q8_9BRAS, R0F9Z3_9BRAS, R0FXN0_9BRAS, R0FY96_9BRAS, R0FYN5_9BRAS, R0G458_9BRAS, R0G7J6_9BRAS, R0G959_9BRAS, R0GMJ7_9BRAS, R0GPP4_9BRAS, R0GW31_9BRAS, R0H6G3_9BRAS, R0H7K6_9BRAS, R0HBP3_9BRAS, R0HE06_9BRAS, R0HES9_9BRAS, R0HMN9_9BRAS, R0HTJ6_9BRAS, R0HUN3_9BRAS, R0HYP1_9BRAS, R0I1J9_9BRAS, R0I355_9BRAS, R0I5P3_9BRAS, R0I8Q6_9BRAS, R0IA71_9BRAS -> Mixed, incl. SBP domain, and Meristem determinacy
R0EYA7_9BRAS, R0F048_9BRAS, R0F1N9_9BRAS, R0F233_9BRAS, R0F2Q8_9BRAS, R0F9Z3_9BRAS, R0FXN0_9BRAS, R0FY96_9BRAS, R0FYN5_9BRAS, R0G458_9BRAS, R0G7J6_9BRAS, R0G959_9BRAS, R0GMJ7_9BRAS, R0H7K6_9BRAS, R0HBP3_9BRAS, R0HE06_9BRAS, R0HES9_9BRAS, R0HMN9_9BRAS, R0I1J9_9BRAS, R0I355_9BRAS, R0I5P3_9BRAS, R0I8Q6_9BRAS, R0IA71_9BRAS -> Mixed, incl. Regulation of vegetative phase change, and Meristem determinacy
R0EYA7_9BRAS, R0F048_9BRAS, R0F1N9_9BRAS, R0F233_9BRAS, R0F2Q8_9BRAS, R0F9Z3_9BRAS, R0FYN5_9BRAS, R0G458_9BRAS, R0G959_9BRAS, R0GMJ7_9BRAS, R0H7K6_9BRAS, R0HBP3_9BRAS, R0HE06_9BRAS, R0HES9_9BRAS, R0I355_9BRAS, R0I8Q6_9BRAS, R0IA71_9BRAS -> Mixed, incl. Phosphatidylethanolamine-binding, conserved site, and Vernalization response
R0EYA7_9BRAS, R0F048_9BRAS, R0F1N9_9BRAS, R0F233_9BRAS, R0F2Q8_9BRAS, R0FYN5_9BRAS, R0G458_9BRAS, R0G959_9BRAS, R0HBP3_9BRAS, R0HES9_9BRAS, R0I355_9BRAS -> Mixed, incl. Vernalization response, and Regulation of vegetative phase change
R0EYA7_9BRAS, R0F1N9_9BRAS, R0F233_9BRAS, R0FYN5_9BRAS, R0HBP3_9BRAS, R0HES9_9BRAS -> Mixed, incl. Squamosa promoter-binding protein, and Positive regulation of vernalization response
R0F048_9BRAS, R0F2Q8_9BRAS, R0G458_9BRAS, R0G959_9BRAS, R0I355_9BRAS -> Fibronectin type III, and Vernalization response
